DLL4: predicted functional interactions
Reactome functional interaction network. Organism: Homo sapiens.

- DLL4 has a predicted functional interaction (classifier score) with FLT4 (0.88), GPR4 (0.89).